Pathway: Cobalamin transport and metabolism - Cloacibacillus porcorum
KEGG pathway cpor04980
Organism: Cloacibacillus porcorum (Prokaryotes > Bacteria > Synergistota > Cloacibacillus)
Genes are placed on KEGG's reference pathway by orthology. The organism may not use every step.
Class: Organismal Systems > Digestive system

## Interactions and regulation (reference wiring, genes placed by orthology)
- BED41_04565 [MMAB] activates Cob(II)alamin by binding.
- Cobamide coenzyme activates BED41_13600 [MUT]/BED41_13605 [MUT].
- Cobamide coenzyme binds BED41_08025 [MMAA]/BED41_13610 [MMAA].
- BED41_08025 [MMAA]/BED41_13610 [MMAA] binds BED41_13600 [MUT]/BED41_13605 [MUT].

## Genes
- BED41_04565: ATP:cob(I)alamin adenosyltransferase [K00798; EC 2.5.1.17]
- BED41_08025: GTPase [K07588; EC 3.6.5.-]
- BED41_13610: ATPase/protein kinase [K07588; EC 3.6.5.-]
- BED41_13600: hypothetical protein [K01847; EC 5.4.99.2]
- BED41_13605: methylmalonyl-CoA mutase [K01847; EC 5.4.99.2]
- BED41_02110: homocysteine methyltransferase [K00548; EC 2.1.1.13]
